LPERR01G06210 targets
Leersia perrieri, PlantRegMap

Method: promoter scan with the factor's binding motif, no further support

Genes with the motif in their promoter (263):
EPlLPEG00000001341 EPlLPEG00000001698 LPERR01G02310 LPERR01G05380 LPERR01G07710 LPERR01G08690 LPERR01G09870 LPERR01G10130 LPERR01G10450 LPERR01G11790 LPERR01G13000 LPERR01G13430 LPERR01G19380 LPERR01G20060 LPERR01G23050 LPERR01G26090 LPERR01G27140 LPERR01G27760 LPERR01G27790 LPERR01G27960 LPERR01G30450 LPERR01G31490 LPERR01G32880 LPERR01G32970 LPERR01G34410
LPERR01G35370 LPERR01G35650 LPERR01G39230 LPERR01G39240 LPERR01G39350 LPERR02G00510 LPERR02G01040 LPERR02G02770 LPERR02G03780 LPERR02G04300 LPERR02G05770 LPERR02G06270 LPERR02G06570 LPERR02G08350 LPERR02G09790 LPERR02G10600 LPERR02G11140 LPERR02G11460 LPERR02G12200 LPERR02G13240 LPERR02G13390 LPERR02G13470 LPERR02G13860 LPERR02G14490 LPERR02G15650
LPERR02G16010 LPERR02G16390 LPERR02G16880 LPERR02G20500 LPERR02G22500 LPERR02G24060 LPERR02G24150 LPERR02G30540 LPERR02G30970 LPERR02G31120 LPERR02G31560 LPERR03G01070 LPERR03G04810 LPERR03G04940 LPERR03G08480 LPERR03G11550 LPERR03G12920 LPERR03G12940 LPERR03G13700 LPERR03G16050 LPERR03G16580 LPERR03G16590 LPERR03G17600 LPERR03G19940 LPERR03G22870
LPERR03G25690 LPERR03G27710 LPERR03G27970 LPERR03G28580 LPERR03G28980 LPERR03G29230 LPERR03G29300 LPERR03G29390 LPERR03G29920 LPERR03G31450 LPERR03G32100 LPERR03G33650 LPERR04G02180 LPERR04G03440 LPERR04G06470 LPERR04G07320 LPERR04G07480 LPERR04G09290 LPERR04G09740 LPERR04G10030 LPERR04G11600 LPERR04G14840 LPERR04G15620 LPERR04G16180 LPERR04G17510
LPERR04G18180 LPERR04G19350 LPERR04G20220 LPERR04G20390 LPERR04G20440 LPERR04G22600 LPERR04G24790 LPERR04G25580 LPERR04G25920 LPERR05G01650 LPERR05G01990 LPERR05G02340 LPERR05G03640 LPERR05G05840 LPERR05G07340 LPERR05G08810 LPERR05G09060 LPERR05G09510 LPERR05G10020 LPERR05G11630 LPERR05G13330 LPERR05G13780 LPERR05G13790 LPERR05G14240 LPERR05G15020
LPERR05G15670 LPERR05G16240 LPERR05G17990 LPERR05G18610 LPERR05G18750 LPERR05G18800 LPERR05G18960 LPERR05G21160 LPERR05G21500 LPERR05G22070 LPERR05G23240 LPERR06G00200 LPERR06G01210 LPERR06G02590 LPERR06G02650 LPERR06G03190 LPERR06G04620 LPERR06G04810 LPERR06G07850 LPERR06G09210 LPERR06G09840 LPERR06G11340 LPERR06G11870 LPERR06G13980 LPERR06G15650
LPERR06G17480 LPERR06G17840 LPERR06G18950 LPERR06G19140 LPERR06G19900 LPERR06G20580 LPERR06G21560 LPERR06G21780 LPERR06G22220 LPERR06G23780 LPERR07G00370 LPERR07G03580 LPERR07G04030 LPERR07G04540 LPERR07G05610 LPERR07G06820 LPERR07G07520 LPERR07G08020 LPERR07G09040 LPERR07G09230 LPERR07G10580 LPERR07G10890 LPERR07G12770 LPERR07G14450 LPERR07G14830
LPERR07G16470 LPERR07G17940 LPERR07G18010 LPERR07G18370 LPERR07G18850 LPERR07G18860 LPERR07G18940 LPERR07G19980 LPERR07G20520 LPERR07G21340 LPERR07G22590 LPERR07G23220 LPERR08G03900 LPERR08G04000 LPERR08G05480 LPERR08G05490 LPERR08G05570 LPERR08G06790 LPERR08G09770 LPERR08G12710 LPERR08G16000 LPERR08G16640 LPERR08G16810 LPERR08G20200 LPERR08G20750
LPERR09G01240 LPERR09G02140 LPERR09G02190 LPERR09G05080 LPERR09G05840 LPERR09G08330 LPERR09G08610 LPERR09G08710 LPERR09G10980 LPERR09G11260 LPERR09G11650 LPERR09G13040 LPERR09G13820 LPERR09G14200 LPERR09G14210 LPERR09G14930 LPERR10G00350 LPERR10G01860 LPERR10G04010 LPERR10G04220 LPERR10G06460 LPERR10G06470 LPERR10G07380 LPERR10G08210 LPERR10G10620
LPERR10G12370 LPERR10G12460 LPERR10G12800 LPERR10G13380 LPERR10G13390 LPERR10G14650 LPERR10G15410 LPERR11G00040 LPERR11G02470 LPERR11G04290 LPERR11G04300 LPERR11G07080 LPERR11G08120 LPERR11G09290 LPERR11G09580 LPERR11G09970 LPERR11G10830 LPERR11G13340 LPERR11G15080 LPERR11G15540 LPERR11G17450 LPERR11G18210 LPERR11G18240 LPERR11G20080 LPERR12G00260
LPERR12G00510 LPERR12G00760 LPERR12G02370 LPERR12G02590 LPERR12G02660 LPERR12G02990 LPERR12G07360 LPERR12G07660 LPERR12G09690 LPERR12G10250 LPERR12G12890 LPERR12G15190 LPERR12G16950
